Organism: Octopus sinensis. Proteins placed by automatic annotation (unreviewed entries).

Sub-pathway: XMP from IMP
Step 1 of 1: IMP dehydrogenase (EC 1.1.1.205). Genes: LOC115221393 (A0A6P7T921)
  IMP + NAD(+) + H2O = XMP + NADH + H(+) [RHEA:11708]

Pathway: XMP biosynthesis via de novo pathway (purine metabolism) in Octopus sinensis.
